Organism: Penicillium oxalicum 114-2. Proteins placed by automatic annotation (unreviewed entries).

Other members. Genes: PDE_01280 (S7Z850), PDE_04120 (S7ZKF7), PDE_05998 (S7ZL42), PDE_06451 (S7ZS15), PDE_02801 (S8B0N0), PDE_08659 (S8BF30), PDE_08804 (S8BFI1)

Pathway: N-glycan degradation (glycan metabolism) in Penicillium oxalicum 114-2.
